AGORA2 Akkermansia muciniphila YL44: Glyoxylate and dicarboxylate metabolism
Organism: Akkermansia muciniphila YL44
4 reactions and 4 genes.

- H+ + (S)-lactaldehyde + NADH <-> (S)-propane-1,2-diol + NAD+ in the cytosol. lacaldehyde reductase (S-propane-1,2-diol forming) (EC 1.1.1.77), no gene assigned.
- 2-phosphonatoglycolate(3-) + H2O -> glycolate + phosphate in the cytosol. Phosphoglycolate Phosphatase (EC 3.1.3.18), encoded by Akkermansia_muciniphila_YL44__.RAST.CDS.2468 or Akkermansia_muciniphila_YL44__.RAST.CDS.2432 or Akkermansia_muciniphila_YL44__.RAST.CDS.1802.
- 2-Hydroxy-3-oxopropanoate + H+ + NADH -> D-glycerate + NAD+ in the cytosol. tartronate semialdehyde reductase irreversible, encoded by Akkermansia_muciniphila_YL44__.RAST.CDS.1253.
- 2-Hydroxy-3-oxopropanoate + H+ + NADPH <-> D-glycerate + NADP+ in the cytosol. tartronate semialdehyde reductase, NADP (EC 1.1.1.60), encoded by Akkermansia_muciniphila_YL44__.RAST.CDS.1253.